A KEGG organism pathway
Organism: Pongo pygmaeus (Bornean orangutan) (Eukaryotes > Animals > Mammals > Primates)
Genes are placed on KEGG's reference pathway by orthology. The organism may not use every step.

Interactions and regulation (reference wiring, genes placed by orthology):
  Key: -> activation, -| inhibition, => induced expression, =| repressed expression, --- binding, -+- dissociation, ..> indirect effect, -/- lost interaction, ... state change.
  PTCH1 -| SMO
  SMURF2/SMURF1 -> PTCH1
  STK36 -| SUFU
  GRK5/GRK4/GRK6 -> SMO (phosphorylation)
  PRKACA/PRKACB/PRKACG -> SMO (phosphorylation)
  CSNK1A1L group (CSNK1A1L, CSNK1A1, CSNK1G1, CSNK1G2, CSNK1G3, CSNK1E) -> SMO (phosphorylation)

Genes:
  GSK3B (129033779): (RefSeq) glycogen synthase kinase-3 beta isoform X1 [K03083; EC 2.7.11.26]
  129010232: S-phase kinase-associated protein 1 [K03094]
  SKP1 (129036889): S-phase kinase-associated protein 1 [K03094]
  129041456: S-phase kinase-associated protein 1 [K03094]
  129041457: S-phase kinase-associated protein 1 [K03094]
  CUL1 (129040907): cullin 1 [K03347]
  BTRC (129006459): F-box and WD-40 domain protein 1/11 [K03362]
  FBXW11 (129036950): F-box and WD-40 domain protein 1/11 [K03362]
  RBX1 (129023107): (RefSeq) E3 ubiquitin-protein ligase RBX1 isoform X1 [K03868; EC 2.3.2.32]
  CUL3 (129031058): (RefSeq) cullin-3 isoform X1 [K03869]
  PRKACA (129019356): (RefSeq) cAMP-dependent protein kinase catalytic subunit alpha isoform X1 [K04345; EC 2.7.11.11]
  PRKACB (129034992): (RefSeq) cAMP-dependent protein kinase catalytic subunit beta isoform X1 [K04345; EC 2.7.11.11]
  PRKACG (129044040): (RefSeq) cAMP-dependent protein kinase catalytic subunit gamma [K04345; EC 2.7.11.11]
  BMP4 (129012077): (RefSeq) bone morphogenetic protein 4 isoform X1 [K04662]
  SMURF2 (129017435): (RefSeq) E3 ubiquitin-protein ligase SMURF2 isoform X1 [K04678; EC 2.3.2.26]
  SMURF1 (129041674): (RefSeq) E3 ubiquitin-protein ligase SMURF1 isoform X1 [K04678; EC 2.3.2.26]
  PTCH1 (129043980): patched 1 [K06225]
  SMO (129041722): smoothened [K06226]
  STK36 (129031807): (RefSeq) serine/threonine-protein kinase 36 isoform X1 [K06228; EC 2.7.11.1]
  SUFU (129006753): suppressor of fused [K06229]
  GRK5 (129006083): (RefSeq) G protein-coupled receptor kinase 5 isoform X2 [K08291; EC 2.7.11.16]
  GRK4 (129035783): (RefSeq) G protein-coupled receptor kinase 4 isoform X4 [K08291; EC 2.7.11.16]
  GRK6 (129036312): (RefSeq) G protein-coupled receptor kinase 6 isoform X1 [K08291; EC 2.7.11.16]
  CSNK1A1L (129011470): (RefSeq) casein kinase I [K08957; EC 2.7.11.1]
  CSNK1A1 (129036124): (RefSeq) casein kinase I isoform X2 [K08957; EC 2.7.11.1]
  CSNK1G1 (129013647): (RefSeq) casein kinase I isoform X1 [K08958; EC 2.7.11.1]
  CSNK1G2 (129020707): (RefSeq) casein kinase I isoform X1 [K08958; EC 2.7.11.1]
  CSNK1G3 (129036705): (RefSeq) casein kinase I isoform X1 [K08958; EC 2.7.11.1]
  CSNK1E (129023076): (RefSeq) casein kinase I isoform X2 [K08960; EC 2.7.11.1]
  EN1 (129031907): homeobox protein engrailed [K09319]
  EN2 (129040673): homeobox protein engrailed [K09319]
  SPOP (129017163): speckle-type POZ protein [K10523]
  SPOPL (129031326): speckle-type POZ protein [K10523]
  HHAT (129032647): protein-cysteine N-palmitoyltransferase HHAT [K24678; EC 2.3.1.-]
  DISP1 (129041989): protein dispatched 1 [K24680]

This pathway is Hedgehog signaling pathway - fly - Pongo pygmaeus (Bornean orangutan).
KEGG pathway ppyg04341
Class: Environmental Information Processing > Signal transduction
